Gluconeogenesis in Amygdalobacter indicium CHIC02 1186E3-8

Genome GCF_029101565.1 (Clostridia); 2 of 6 orthologous groups present.

- PpsA, Phosphoenolpyruvate synthase/pyruvate phosphate dikinase (COG0574; EC 2.7.9.1;EC 2.7.9.2): PYS61_RS03785 (WP_315570372.1, 873 aa)
- SuhB, Archaeal fructose-1,6-bisphosphatase (COG0483; EC 3.1.3.11): PYS61_RS03080 (WP_315572192.1, 266 aa)
Not found in this genome: PckA (COG1866), PckG (COG1274), Fbp (COG0158), FbpC (COG3855)
